A KEGG organism pathway
Organism: Limnobacter thiooxidans (Prokaryotes > Bacteria > Betaproteobacteria > Limnobacter)
Projected from a reference pathway through KEGG orthologs, so not all of it need apply to this organism.

## Reaction sequence 1
Step 1: D-Glucose 1-phosphate => dTDP-glucose. dTTP + D-Glucose 1-phosphate <=> Diphosphate + dTDP-glucose (R02328, EC 2.7.7.24). Catalysed by glucose-1-phosphate thymidylyltransferase: rfbA (RGQ30_02950).
Step 2: dTDP-glucose => dTDP-4-oxo-6-deoxy-D-glucose. dTDP-glucose <=> dTDP-4-oxo-6-deoxy-D-glucose + H2O (R06513, EC 4.2.1.46). Catalysed by dTDP-glucose 4,6-dehydratase: rfbB (RGQ30_03000).
Step 3: dTDP-4-oxo-6-deoxy-D-glucose <=> dTDP-4-dehydro-beta-L-rhamnose (R06514, EC 5.1.3.13). Catalysed by dTDP-4-dehydrorhamnose 3,5-epimerase: rfbC (RGQ30_02960).
Step 4: dTDP-4-dehydro-beta-L-rhamnose => dTDP-L-rhamnose. dTDP-L-rhamnose + NADP+ <=> dTDP-4-dehydro-beta-L-rhamnose + NADPH + H+ (R02777, EC 1.1.1.133). Catalysed by dTDP-4-dehydrorhamnose reductase: rfbD (RGQ30_03020).

## Reaction sequence 2
Step 1: GDP-mannose => GDP-4-dehydro-6-deoxy-D-mannose. GDP-mannose <=> GDP-4-dehydro-6-deoxy-D-mannose + H2O (R00888, EC 4.2.1.47). Catalysed by GDPmannose 4,6-dehydratase: gmd (RGQ30_02890).
Step 2: GDP-4-dehydro-6-deoxy-D-mannose => GDP-L-fucose. GDP-L-fucose + NADP+ <=> GDP-4-dehydro-6-deoxy-D-mannose + NADPH + H+ (R05692, EC 1.1.1.271). Catalysed by GDP-L-fucose synthase: RGQ30_02900.

## Reaction sequence 3 (genes listed for only part of it)
Step 1: D-Glucose 1-phosphate <=> CDP-glucose. CTP + D-Glucose 1-phosphate <=> Diphosphate + CDP-glucose (R00956, EC 2.7.7.33). Catalysed by glucose-1-phosphate cytidylyltransferase: rfbF (RGQ30_02440).
Step 2: CDP-glucose => CDP-4-dehydro-6-deoxy-D-glucose. CDP-glucose <=> CDP-4-dehydro-6-deoxy-D-glucose + H2O (R02426, EC 4.2.1.45). Catalysed by CDP-glucose 4,6-dehydratase: rfbG (RGQ30_02430).
Step 3: CDP-4-dehydro-6-deoxy-D-glucose => CDP-4-dehydro-3,6-dideoxy-D-glucose. CDP-4-dehydro-3,6-dideoxy-D-glucose + NAD+ + H2O <=> CDP-4-dehydro-6-deoxy-D-glucose + NADH + H+ (R03391, EC 1.17.1.1). Catalysed by CDP-4-dehydro-6-deoxyglucose reductase, E3: RGQ30_02450, RGQ30_19370; CDP-4-dehydro-6-deoxyglucose reductase, E1: rfbH (RGQ30_02420). Alternatively: CDP-4-dehydro-3,6-dideoxy-D-glucose + NADP+ + H2O <=> CDP-4-dehydro-6-deoxy-D-glucose + NADPH + H+ (R03392, EC 1.17.1.1). Catalysed by CDP-4-dehydro-6-deoxyglucose reductase, E3: RGQ30_02450, RGQ30_19370; CDP-4-dehydro-6-deoxyglucose reductase, E1: rfbH.
Step 4: CDP-4-dehydro-3,6-dideoxy-D-glucose => CDP-3,6-dideoxy-D-glucose. Reaction R04265. No gene is listed for this step.
Step 5: CDP-3,6-dideoxy-D-glucose <=> CDP-3,6-dideoxy-D-mannose. Reaction R04266. No gene is listed for this step.

## Further reactions
- UDP-glucose => UDP-glucuronate. UDP-glucose + H2O + 2 NAD+ <=> UDP-glucuronate + 2 NADH + 2 H+ (R00286, EC 1.1.1.22). Catalysed by UDPglucose 6-dehydrogenase: RGQ30_02640, RGQ30_09780.
- D-Mannose 1-phosphate <=> GDP-mannose. GTP + D-Mannose 1-phosphate <=> Diphosphate + GDP-mannose (R00885, EC 2.7.7.13). Catalysed by mannose-1-phosphate guanylyltransferase / mannose-6-phosphate isomerase: RGQ30_02920.
- D-Glucose 1-phosphate <=> UDP-glucose. UTP + D-Glucose 1-phosphate <=> Diphosphate + UDP-glucose (R00289, EC 2.7.7.9). Catalysed by UTP--glucose-1-phosphate uridylyltransferase: galU (RGQ30_16140).
- N-Acetyl-alpha-D-glucosamine 1-phosphate => UDP-N-acetyl-alpha-D-glucosamine. UTP + N-Acetyl-alpha-D-glucosamine 1-phosphate <=> Diphosphate + UDP-N-acetyl-alpha-D-glucosamine (R00416, EC 2.7.7.23). Catalysed by bifunctional UDP-N-acetylglucosamine pyrophosphorylase / glucosamine-1-phosphate N-acetyltransferase: glmU (RGQ30_28510).

## Other genes on the map
- galE_2 (RGQ30_27440): UDP-glucose 4-epimerase GalE [K01784; EC 5.1.3.2]
- galE_1 (RGQ30_02480): UDP-glucose 4-epimerase GalE [K01784; EC 5.1.3.2]
- RGQ30_02650: NAD-dependent epimerase [K08679; EC 5.1.3.6]
- RGQ30_04280: NAD-dependent epimerase [K08679; EC 5.1.3.6]

The pathway described above: O-Antigen nucleotide sugar biosynthesis - Limnobacter thiooxidans
KEGG pathway lto00541
Class: Metabolism > Glycan biosynthesis and metabolism

## Modules complete in this genome
- CMP-KDO biosynthesis, ribulose-5P => CMP-KDO (M00063)
- ADP-LDmanHep biosynthesis, sedoheptulose-7P => ADP-LDmanHep (M00064)
- dTDP-L-Rha biosynthesis, Glc-1P => dTDP-L-Rha (M00793)
- GDP-L-Fuc biosynthesis, GDP-Man => GDP-L-Fuc (M01016)
